D-ribose degradation in Dothistroma septosporum NZE10

Class: Carbohydrate metabolism. Proteins placed by automatic annotation (unreviewed entries).

Sub-pathway: D-ribose 5-phosphate from beta-D-ribopyranose
Step 2 of 2: ribokinase (EC 2.7.1.15). Genes: DOTSEDRAFT_173505 (M2XKE1)
  D-ribose + ATP = D-ribose 5-phosphate + ADP + H(+) [RHEA:13697]
